A KEGG organism pathway
Organism: Moraxella cuniculi (Prokaryotes > Bacteria > other Gammaproteobacteria > Moraxella)
Projected from a reference pathway through KEGG orthologs, so not all of it need apply to this organism.

Genes:
- nth (NCTC10297_01494): Endonuclease III [K10773; EC 3.2.2.-, 4.2.99.18]
- ung (NCTC10297_01438): Uracil-DNA glycosylase [K03648; EC 3.2.2.27]
- mutY (NCTC10297_00101): A/G-specific adenine glycosylase [K03575; EC 3.2.2.31]
- mutM (NCTC10297_00616): Formamidopyrimidine-DNA glycosylase [K10563; EC 3.2.2.23, 4.2.99.18]
- tag (NCTC10297_01370): DNA-3-methyladenine glycosylase 1 [K01246; EC 3.2.2.20]
- xthA (NCTC10297_01508): Exodeoxyribonuclease III [K01142; EC 3.1.11.2]
- exoA (NCTC10297_01559): Exodeoxyribonuclease [K01142; EC 3.1.11.2]
- polA (NCTC10297_00279): DNA polymerase I [K02335; EC 2.7.7.7]
- recJ (NCTC10297_00071): Single-stranded-DNA-specific exonuclease recJ [K07462; EC 3.1.-.-]
- ligA (NCTC10297_00695): DNA ligase [K01972; EC 6.5.1.2]

Name of this pathway: Base excision repair - Moraxella cuniculi
KEGG pathway mcun03410
Class: Genetic Information Processing > Replication and repair

Base excision repair (BER) is the predominant DNA damage repair pathway for the processing of small base lesions, derived from oxidation and alkylation damages. BER is normally defined as DNA repair initiated by lesion-specific DNA glycosylases and completed by either of the two sub-pathways: short-patch BER where only one nucleotide is replaced and long-patch BER where 2-13 nucleotides are replaced. Each sub-pathway of BER relies on the formation of protein complexes that assemble at the site of the DNA lesion and facilitate repair in a coordinated fashion. This process of complex formation appears to provide an increase in specificity and efficiency to the BER pathway, thereby facilitating the maintenance of genome integrity by preventing the accumulation of highly toxic repair intermediates.
